1-deoxy-D-xylulose 5-phosphate biosynthesis in Endobacter medicaginis

Class: Metabolic intermediate biosynthesis. Proteins placed by automatic annotation (unreviewed entries).

Sub-pathway: 1-deoxy-D-xylulose 5-phosphate from D-glyceraldehyde 3-phosphate and pyruvate
Step 1 of 1: 1-deoxy-D-xylulose-5-phosphate synthase (EC 2.2.1.7). Genes: dxs (FHR90_001686, A0A839UZV3)
  D-glyceraldehyde 3-phosphate + pyruvate + H(+) = 1-deoxy-D-xylulose 5-phosphate + CO2 [RHEA:12605]
